MapMan bin: Protein translocation > endoplasmic reticulum > co-translational insertion system > SRP (signal recognition particle) complex
Species: Magnolia biondii
Database: MapMan bin assignment (PLAZA 5.0)
Identifier: 23.3.1.1
Parent bin: Protein translocation > endoplasmic reticulum > co-translational insertion system
Child terms with annotated genes: Protein translocation > endoplasmic reticulum > co-translational insertion system > SRP (signal recognition particle) complex > component SRP19 (2); Protein translocation > endoplasmic reticulum > co-translational insertion system > SRP (signal recognition particle) complex > component SRP72 (1); Protein translocation > endoplasmic reticulum > co-translational insertion system > SRP (signal recognition particle) complex > component SRP9 (1); Protein translocation > endoplasmic reticulum > co-translational insertion system > SRP (signal recognition particle) complex > component SRP14 (1); Protein translocation > endoplasmic reticulum > co-translational insertion system > SRP (signal recognition particle) complex > component SRP54 (2); Protein translocation > endoplasmic reticulum > co-translational insertion system > SRP (signal recognition particle) complex > component SRP68 (3)

Protein translocation > endoplasmic reticulum > co-translational insertion system > SRP (signal recognition particle) complex > component SRP19 (2):
MBI19_g06603_MAGBIO, MBI07_g26367_MAGBIO

Protein translocation > endoplasmic reticulum > co-translational insertion system > SRP (signal recognition particle) complex > component SRP72 (1):
- MBI11_g31858_MAGBIO

Protein translocation > endoplasmic reticulum > co-translational insertion system > SRP (signal recognition particle) complex > component SRP9 (1):
- MBI04_g39243_MAGBIO

Protein translocation > endoplasmic reticulum > co-translational insertion system > SRP (signal recognition particle) complex > component SRP14 (1):
MBI08_g25560_MAGBIO

Protein translocation > endoplasmic reticulum > co-translational insertion system > SRP (signal recognition particle) complex > component SRP54 (2):
- MBI05_g07845_MAGBIO
- MBI04_g36309_MAGBIO

Protein translocation > endoplasmic reticulum > co-translational insertion system > SRP (signal recognition particle) complex > component SRP68 (3):
- MBI13_g13130_MAGBIO
- MBI13_g15007_MAGBIO
- MBI13_g43178_MAGBIO
